# Pentose phosphate pathway - Nocardiopsis moroccensis ZS3416R2A
KEGG pathway nmor00030
Organism: Nocardiopsis moroccensis ZS3416R2A (Prokaryotes > Bacteria > Actinomycetota > Streptosporangiales)
The steps and any description are KEGG's general ones. This genome's genes are matched to them by orthology.
Only part of this genome's gene assignments is listed here.
Class: Metabolism > Carbohydrate metabolism

Pentose phosphate pathway, oxidative phase, glucose-6P => ribulose-5P (module M00006, partly present)
Step 1: beta-D-Glucose 6-phosphate => D-Glucono-1,5-lactone 6-phosphate. Reaction R02736 or R10907.
Step 2: D-Glucono-1,5-lactone 6-phosphate => 6-Phospho-D-gluconate. Reaction R02035.
Step 3: 6-Phospho-D-gluconate => D-Ribulose 5-phosphate. 6-Phospho-D-gluconate + NADP+ <=> D-Ribulose 5-phosphate + CO2 + NADPH + H+ (R01528, EC 1.1.1.44). Catalysed by 6-phosphogluconate dehydrogenase: gnd (ACUKCB_21330). Alternatively: 6-Phospho-D-gluconate + NAD+ <=> D-Ribulose 5-phosphate + CO2 + NADH + H+ (R10221, EC 1.1.1.343). Catalysed by 6-phosphogluconate dehydrogenase: gnd.
